2-deoxy-D-ribose 1-phosphate degradation in Tuber aestivum

Class: Carbohydrate degradation. Proteins placed by automatic annotation (unreviewed entries).

Sub-pathway: D-glyceraldehyde 3-phosphate and acetaldehyde from 2-deoxy-alpha-D-ribose 1-phosphate
Step 2 of 2: deoxyribose-phosphate aldolase (EC 4.1.2.4). Genes: GSTUAT00008353001 (A0A292PM51), GSTUAT00001524001 (A0A292Q6T5)
  2-deoxy-D-ribose 5-phosphate = D-glyceraldehyde 3-phosphate + acetaldehyde [RHEA:12821]
